Iron-sulfur cluster biosynthesis in Cellulosilyticum lentocellum DSM 5427

Class: Cofactor biosynthesis. Proteins placed by automatic annotation (unreviewed entries).

Member: cysteine desulfurase (EC 2.8.1.7). Genes: iscS (Clole_2841, F2JKZ9)
  (sulfur carrier)-H + L-cysteine = (sulfur carrier)-SH + L-alanine [RHEA:43892]
